Dimethylallyl diphosphate biosynthesis in Fimbriiglobus ruber

Class: Isoprenoid biosynthesis. Proteins placed by automatic annotation (unreviewed entries).

Sub-pathway: dimethylallyl diphosphate from (2E)-4-hydroxy-3-methylbutenyl diphosphate
Step 1 of 1: 4-hydroxy-3-methylbut-2-enyl diphosphate reductase (EC 1.17.7.4). Genes: ispH (FRUB_05008, A0A225DU69)
  dimethylallyl diphosphate + 2 oxidized [2Fe-2S]-[ferredoxin] + H2O = (2E)-4-hydroxy-3-methylbut-2-enyl diphosphate + 2 reduced [2Fe-2S]-[ferredoxin] + 2 H(+) [RHEA:24825]
  isopentenyl diphosphate + 2 oxidized [2Fe-2S]-[ferredoxin] + H2O = (2E)-4-hydroxy-3-methylbut-2-enyl diphosphate + 2 reduced [2Fe-2S]-[ferredoxin] + 2 H(+) [RHEA:24488]
